L-phenylalanine biosynthesis in Sphingomonas gei

Class: Amino-acid biosynthesis. Proteins placed by automatic annotation (unreviewed entries).

Sub-pathway: phenylpyruvate from prephenate
Step 1 of 1: prephenate dehydratase (EC 4.2.1.51). Genes: E5A73_12535 (A0A4S1XC46)
  prephenate + H(+) = 3-phenylpyruvate + CO2 + H2O [RHEA:21648]
